L-arginine biosynthesis in Salinicoccus cyprini

Class: Amino-acid biosynthesis. Proteins placed by automatic annotation (unreviewed entries).

Sub-pathway: carbamoyl phosphate from bicarbonate
Step 1 of 1: carbamoyl-phosphate synthase (glutamine-hydrolyzing) (EC 6.3.5.5). Genes: carA (FO441_02310, A0A558AXZ7)
  hydrogencarbonate + L-glutamine + 2 ATP + H2O = carbamoyl phosphate + L-glutamate + 2 ADP + phosphate + 2 H(+) [RHEA:18633]
  L-glutamine + H2O = L-glutamate + NH4(+) [RHEA:15889]
Step 1 of 1: carbamoyl-phosphate synthase (glutamine-hydrolyzing) (EC 6.3.5.5); carbamoyl-phosphate synthase (ammonia) (EC 6.3.4.16). Genes: carB (FO441_02315, A0A558AY06)
  hydrogencarbonate + L-glutamine + 2 ATP + H2O = carbamoyl phosphate + L-glutamate + 2 ADP + phosphate + 2 H(+) [RHEA:18633]
  hydrogencarbonate + NH4(+) + 2 ATP = carbamoyl phosphate + 2 ADP + phosphate + 2 H(+) [RHEA:18029]

Sub-pathway: L-arginine from L-ornithine and carbamoyl phosphate
Step 2 of 3: argininosuccinate synthase (EC 6.3.4.5). Genes: argG (FO441_04050, A0A558AYX3)
  L-citrulline + L-aspartate + ATP = 2-(N(omega)-L-arginino)succinate + AMP + diphosphate + H(+) [RHEA:10932]
Step 3 of 3: argininosuccinate lyase (EC 4.3.2.1). Genes: argH (FO441_04055, A0A558AYY1)
  2-(N(omega)-L-arginino)succinate = fumarate + L-arginine [RHEA:24020]

Not placed at a step:
Other members. Genes: argR (FO441_04205, A0A558AZ15)
